Clade-specific metabolism > Brassicaceae > glucosinolate biosynthesis > benzenic and indolic core structure > tryptophan N-monooxygenase
Oryza sativa Kitaake, MapMan bin assignment (PLAZA 5.0)

Identifier: 30.1.1.6.2
Parent bin: Clade-specific metabolism > Brassicaceae > glucosinolate biosynthesis > benzenic and indolic core structure

Genes assigned to this bin (1):
- OsKitaake03g234600
